Organism: Micromonospora rhizosphaerae. Proteins placed by automatic annotation (unreviewed entries).

Sub-pathway: CDP-diacylglycerol from sn-glycerol 3-phosphate
Step 3 of 3: phosphatidate cytidylyltransferase (EC 2.7.7.41). Genes: GA0070624_2311 (A0A1C6RW31)
  a 1,2-diacyl-sn-glycero-3-phosphate + CTP + H(+) = a CDP-1,2-diacyl-sn-glycerol + diphosphate [RHEA:16229]

Pathway: CDP-diacylglycerol biosynthesis (phospholipid metabolism) in Micromonospora rhizosphaerae.
